Carbohydrates and related molecules in Tessaracoccus oleiagri CGMCC 1 9159
Subsystem of EMBL GEMs Tessaracoccus oleiagri CGMCC 1 9159, a genome-scale metabolic model of Tessaracoccus oleiagri CGMCC 1 9159. It holds 9 reactions and 4 genes.
The model file names no subsystems; reactions are grouped by the subsystem or pathway that their identifiers have in BiGG, VMH, KEGG or MetaCyc, so a group may be only a fragment of its pathway.

1. Alpha amylase, EC 3.2.1.1
   Starch → Dextrin  (extracellular space)
   Genes: WP_093247885.1

2. Beta glucosidase  cellobiose, EC 3.2.1.21, 3.2.1.74
   H2O + Cellobiose → 2 D-Glucose  (extracellular space)
   Genes: WP_093247944.1

3. Beta glucosidase  methyl alpha D glucoside, EC 3.2.1.21
   H2O + Alpha Methyl D glucoside → D-Glucose + Methanol  (extracellular space)
   Genes: WP_093247944.1

4. Beta glucosidase, EC 3.2.1.21
   H2O + Beta Methylglucoside → D-Glucose + Methanol  (extracellular space)
   Genes: WP_093247944.1

5. FORAMD, EC 3.5.1.49
   H2O + Formamide → Formate + Ammonium  (cytosol)

6. Gluconokinase, EC 2.7.1.12
   ATP + D Gluconate → 6-Phospho-D-gluconate + ADP + H+  (cytosol)
   Genes: WP_093252427.1

7. Inositol catabolic reactions  lumped
   ATP + 2-Inosose → ADP + Dihydroxyacetone phosphate + 2 H+ + Malonate semialdehyde  (cytosol)

8. Maltodextrin glucosidase  dextrin
   2 H2O + Dextrin → 2 D-Glucose  (cytosol)
   Genes: WP_093252036.1

9. B phosphoglucomutase, EC 5.4.2.6
   Beta D glucose 6 phosphate ⇌ Beta D Glucose 1 phosphate  (cytosol)

Genes: WP_093247885.1, WP_093247944.1, WP_093252427.1, WP_093252036.1